Arginine biosynthesis - Aeromonas simiae
KEGG pathway asim00220
Organism: Aeromonas simiae (Prokaryotes > Bacteria > other Gammaproteobacteria > Aeromonas)
Projected from a reference pathway through KEGG orthologs, so not all of it need apply to this organism.
Class: Metabolism > Amino acid metabolism

## Ornithine biosynthesis, glutamate => ornithine (module M00028, complete in this genome)
1. L-Glutamate => N-Acetyl-L-glutamate. Acetyl-CoA + L-Glutamate <=> CoA + N-Acetyl-L-glutamate (R00259, EC 2.3.1.1). Catalysed by amino-acid N-acetyltransferase: FE240_06445.
2. N-Acetyl-L-glutamate => N-Acetyl-L-glutamate 5-phosphate. ATP + N-Acetyl-L-glutamate <=> ADP + N-Acetyl-L-glutamate 5-phosphate (R02649, EC 2.7.2.8). Catalysed by acetylglutamate kinase: argB (FE240_17225).
3. N-Acetyl-L-glutamate 5-phosphate => N-Acetyl-L-glutamate 5-semialdehyde. N-Acetyl-L-glutamate 5-semialdehyde + Orthophosphate + NADP+ <=> N-Acetyl-L-glutamate 5-phosphate + NADPH + H+ (R03443, EC 1.2.1.38). Catalysed by N-acetyl-gamma-glutamyl-phosphate reductase: argC (FE240_17230).
4. N-Acetyl-L-glutamate 5-semialdehyde => N-Acetylornithine. N-Acetylornithine + 2-Oxoglutarate <=> N-Acetyl-L-glutamate 5-semialdehyde + L-Glutamate (R02283, EC 2.6.1.11). Catalysed by acetylornithine/N-succinyldiaminopimelate aminotransferase: FE240_02345.
5. N-Acetylornithine => L-Ornithine. N-Acetylornithine + H2O <=> Acetate + L-Ornithine (R00669, EC 3.5.1.16). Catalysed by acetylornithine deacetylase: argE (FE240_17235).

## Arginine biosynthesis, ornithine => arginine (module M00844, complete in this genome)
1. Carbamoyl phosphate + L-Ornithine => L-Citrulline. Carbamoyl phosphate + L-Ornithine <=> Orthophosphate + L-Citrulline (R01398, EC 2.1.3.3). Catalysed by ornithine carbamoyltransferase: FE240_17220, argF (FE240_18505).
2. L-Citrulline + L-Aspartate => N-(L-Arginino)succinate. ATP + L-Citrulline + L-Aspartate <=> AMP + Diphosphate + N-(L-Arginino)succinate (R01954, EC 6.3.4.5). Catalysed by argininosuccinate synthase: FE240_17215.
3. N-(L-Arginino)succinate => L-Arginine + Fumarate. N-(L-Arginino)succinate <=> Fumarate + L-Arginine (R01086, EC 4.3.2.1). Catalysed by argininosuccinate lyase: argH (FE240_17210).

## Ornithine-ammonia cycle (module M00978, partly present)
1. Ammonia => L-Glutamine. ATP + L-Glutamate + Ammonia <=> ADP + Orthophosphate + L-Glutamine (R00253, EC 6.3.1.2). Catalysed by glutamine synthetase: FE240_00195, FE240_18215.
2. L-Glutamine => Carbamoyl phosphate. 2 ATP + L-Glutamine + HCO3- + H2O <=> 2 ADP + Orthophosphate + L-Glutamate + Carbamoyl phosphate (R00575, EC 6.3.5.5). Catalysed by carbamoyl-phosphate synthase large subunit: carB (FE240_11235); carbamoyl-phosphate synthase small subunit: carA (FE240_11240).
3. Carbamoyl phosphate => L-Citrulline. Reaction R01398 (FE240_17220, argF), as in step 1 of module M00844.
4. L-Citrulline => N-(L-Arginino)succinate. Reaction R01954 (FE240_17215), as in step 2 of module M00844.
5. N-(L-Arginino)succinate => L-Arginine. Reaction R01086 (argH), as in step 3 of module M00844.
6. L-Arginine => CO2 + Ammonia. Reaction R13308. No gene is listed for this step.

## Further reactions
  N-Acetyl-L-citrulline => L-Citrulline. N-Acetyl-L-citrulline + H2O <=> Acetate + L-Citrulline (R09107, EC 3.5.1.16). Catalysed by acetylornithine deacetylase: argE.
  L-Glutamate <=> Ammonia. L-Glutamate + NAD+ + H2O <=> 2-Oxoglutarate + Ammonia + NADH + H+ (R00243, EC 1.4.1.2). Catalysed by glutamate dehydrogenase: FE240_08375.
  Ammonia <=> Carbamoyl phosphate. ATP + Ammonia + HCO3- <=> ADP + Carbamoyl phosphate + H2O (R00150, EC 2.7.2.2). Catalysed by carbamate kinase: arcC (FE240_18500).
  L-Glutamate <=> Ammonia. L-Glutamate + NADP+ + H2O <=> 2-Oxoglutarate + Ammonia + NADPH + H+ (R00248, EC 1.4.1.4). Catalysed by glutamate dehydrogenase (NADP+): FE240_09480.
  L-Arginine <=> L-Citrulline. L-Arginine + H2O <=> L-Citrulline + Ammonia (R00552, EC 3.5.3.6). Catalysed by arginine deiminase: arcA (FE240_18495).
  L-Glutamine => Ammonia. L-Glutamine + H2O <=> L-Glutamate + Ammonia (R00256, EC 3.5.1.2, 6.3.5.5). Catalysed by glutaminase: glsB (FE240_01225); carbamoyl-phosphate synthase large subunit: carB; carbamoyl-phosphate synthase small subunit: carA.
  2-Oxoglutarate => L-Glutamate. L-Alanine + 2-Oxoglutarate <=> Pyruvate + L-Glutamate (R00258, EC 2.6.1.2). Catalysed by alanine-synthesizing transaminase: FE240_05435.
  2-Oxoglutarate => L-Glutamate. L-Aspartate + 2-Oxoglutarate <=> Oxaloacetate + L-Glutamate (R00355, EC 2.6.1.1). Catalysed by aspartate aminotransferase: FE240_06220.

## Modules complete in this genome
  Ornithine biosynthesis, glutamate => ornithine (M00028)
  Arginine biosynthesis, ornithine => arginine (M00844)
